Organism: Campylobacter blaseri. Proteins placed by automatic annotation (unreviewed entries).

Other members. Genes: CQ405_04560 (A0A2P8R1F9)

Pathway: protein glycosylation (protein modification) in Campylobacter blaseri.
